L-proline degradation into L-glutamate in Fusarium pseudograminearum CS3096

Class: Amino-acid degradation. Proteins placed by automatic annotation (unreviewed entries).

Sub-pathway: L-glutamate from L-proline
Step 2 of 2: L-glutamate gamma-semialdehyde dehydrogenase (EC 1.2.1.88). Genes: FPSE_02152 (K3VR79), FPSE_01023 (K3W350)
  L-glutamate 5-semialdehyde + NAD(+) + H2O = L-glutamate + NADH + 2 H(+) [RHEA:30235]
